Pathway: Carbon fixation in photosynthetic organisms - Streptomyces castrisilvae
KEGG pathway scat00710
Organism: Streptomyces castrisilvae (Prokaryotes > Bacteria > Actinomycetota > Streptomyces)
Projected from a reference pathway through KEGG orthologs, so not all of it need apply to this organism.
Only part of this genome's gene assignments is listed here.
Class: Metabolism > Energy metabolism

C4-dicarboxylic acid cycle, NADP - malic enzyme type (module M00172, partly present):
Step 1: Phosphoenolpyruvate => Oxaloacetate. Orthophosphate + Oxaloacetate <=> H2O + Phosphoenolpyruvate + CO2 (R00345, EC 4.1.1.31). Catalysed by phosphoenolpyruvate carboxylase: ppc (P8A18_12940).
Step 2: Oxaloacetate => (S)-Malate. Reaction R00343.
Step 3: (S)-Malate <=> Pyruvate + CO2. Reaction R00216.
Step 4: Pyruvate => Phosphoenolpyruvate. ATP + Pyruvate + Orthophosphate <=> AMP + Phosphoenolpyruvate + Diphosphate (R00206, EC 2.7.9.1). Catalysed by pyruvate, orthophosphate dikinase: ppdK (P8A18_09630).

Further reactions:
  D-Glyceraldehyde 3-phosphate <=> Glycerone phosphate (R01015, EC 5.3.1.1). Catalysed by triosephosphate isomerase (TIM): tpiA (P8A18_06780).
  D-Glyceraldehyde 3-phosphate + Glycerone phosphate => D-Fructose 1,6-bisphosphate. D-Fructose 1,6-bisphosphate <=> Glycerone phosphate + D-Glyceraldehyde 3-phosphate (R01068, EC 4.1.2.13). Catalysed by fructose-bisphosphate aldolase, class II: P8A18_03190.
  D-Fructose 1,6-bisphosphate => D-Fructose 6-phosphate. D-Fructose 1,6-bisphosphate + H2O <=> D-Fructose 6-phosphate + Orthophosphate (R00762, EC 3.1.3.11). Catalysed by fructose-1,6-bisphosphatase II: glpX (P8A18_22490).
  D-Erythrose 4-phosphate + Glycerone phosphate => Sedoheptulose 1,7-bisphosphate. Sedoheptulose 1,7-bisphosphate <=> Glycerone phosphate + D-Erythrose 4-phosphate (R01829, EC 4.1.2.13). Catalysed by fructose-bisphosphate aldolase, class II: P8A18_03190.
  D-Erythrose 4-phosphate + D-Fructose 6-phosphate => Sedoheptulose 7-phosphate + D-Glyceraldehyde 3-phosphate. Sedoheptulose 7-phosphate + D-Glyceraldehyde 3-phosphate <=> D-Erythrose 4-phosphate + D-Fructose 6-phosphate (R08575, EC 2.2.1.2). Catalysed by transaldolase: tal (P8A18_06745).
  D-Xylulose 5-phosphate => D-Ribulose 5-phosphate. D-Ribulose 5-phosphate <=> D-Xylulose 5-phosphate (R01529, EC 5.1.3.1). Catalysed by ribulose-phosphate 3-epimerase: rpe (P8A18_04220).
